UMP biosynthesis via de novo pathway in Enterococcus thailandicus

Class: Pyrimidine metabolism. Proteins placed by automatic annotation (unreviewed entries).

Sub-pathway: (S)-dihydroorotate from bicarbonate
Step 1 of 3: carbamoyl-phosphate synthase (glutamine-hydrolyzing) (EC 6.3.5.5); glutaminase (EC 3.5.1.2). Genes: carA (A6E74_03625, A0A179EUQ2)
  hydrogencarbonate + L-glutamine + 2 ATP + H2O = carbamoyl phosphate + L-glutamate + 2 ADP + phosphate + 2 H(+) [RHEA:18633]
  L-glutamine + H2O = L-glutamate + NH4(+) [RHEA:15889]
Step 1 of 3: carbamoyl-phosphate synthase (glutamine-hydrolyzing) (EC 6.3.5.5); carbamoyl-phosphate synthase (ammonia) (EC 6.3.4.16). Genes: carB (A6E74_03620, A0A179ETK6)
  hydrogencarbonate + L-glutamine + 2 ATP + H2O = carbamoyl phosphate + L-glutamate + 2 ADP + phosphate + 2 H(+) [RHEA:18633]
  hydrogencarbonate + NH4(+) + 2 ATP = carbamoyl phosphate + 2 ADP + phosphate + 2 H(+) [RHEA:18029]
Step 2 of 3: aspartate carbamoyltransferase (EC 2.1.3.2). Genes: pyrB (A6E74_03635, A0A179ETH6)
  carbamoyl phosphate + L-aspartate = N-carbamoyl-L-aspartate + phosphate + H(+) [RHEA:20013]
Step 3 of 3: dihydroorotase (EC 3.5.2.3). Genes: pyrC (A6E74_03630, A0A179ETI0)
  (S)-dihydroorotate + H2O = N-carbamoyl-L-aspartate + H(+) [RHEA:24296]

Sub-pathway: orotate from (S)-dihydroorotate (NAD(+) route)
Step 1 of 1: dihydroorotate dehydrogenase (NAD(+)) (EC 1.3.1.14). Genes: pyrD (A6E74_03610, A0A179EU73)
  (S)-dihydroorotate + NAD(+) = orotate + NADH + H(+) [RHEA:13513]
  (S)-dihydroorotate + A = orotate + AH2 [RHEA:18073]

Sub-pathway: UMP from orotate
Step 1 of 2: orotate phosphoribosyltransferase (EC 2.4.2.10). Genes: pyrE (A6E74_03600, A0A179ETG8)
  orotidine 5'-phosphate + diphosphate = orotate + 5-phospho-alpha-D-ribose 1-diphosphate [RHEA:10380]
Step 2 of 2: orotidine-5'-phosphate decarboxylase (EC 4.1.1.23). Genes: pyrF (A6E74_03605, A0A179EUD8)
  orotidine 5'-phosphate + H(+) = UMP + CO2 [RHEA:11596]

Not placed at a step:
Member: dihydroorotate oxidase (fumarate) (EC 1.3.98.1). Genes: pyrD (A6E74_03310, A0A179ETG0)
  (S)-dihydroorotate + fumarate = orotate + succinate [RHEA:30059]
  (S)-dihydroorotate + A = orotate + AH2 [RHEA:18073]
Other members. Genes: pyrK (A6E74_03615, A0A179ETI3)
